One subsystem of Path2Models BMID000000141072, a genome-scale metabolic model of Podospora anserina (strain S / ATCC MYA-4624 / DSM 980 / FGSC 10383): 1 reaction and 1 gene.
The model assigns no subsystems; reactions are grouped by the KEGG pathway of their KEGG reaction, so a group may be only a fragment of its pathway. Arrows are two-way because the pipeline did not curate directions.

1. Aldehyde:NAD+ oxidoreductase, EC 1.2.1.3
   H2O + perillyl aldehyde + NAD(+) <-> 2 H(+) + NADH(2-) + perillate  (intracellular)
   Genes: PODANS_6_4990

Subsystem: Limonene and pinene degradation